A KEGG organism pathway
Organism: Lacinutrix venerupis (Prokaryotes > Bacteria > Bacteroidota > Lacinutrix)
Projected from a reference pathway through KEGG orthologs, so not all of it need apply to this organism.

[Reactions]
* L-Selenocysteine => L-Alanine + Hydrogen selenide. L-Selenocysteine + Reduced acceptor <=> Hydrogen selenide + L-Alanine + Acceptor (R03599, EC 4.4.1.16). Catalysed by cysteine desulfurase / selenocysteine lyase: BWR22_00270.
* Selenate => Adenylyl selenate. ATP + Selenate <=> Diphosphate + Adenylyl selenate (R04929, EC 2.7.7.4). Catalysed by sulfate adenylyltransferase subunit 1: BWR22_12550; sulfate adenylyltransferase subunit 2: BWR22_12555.
* Se-Methyl-L-selenocysteine => Methaneselenol. Se-Methyl-L-selenocysteine + H2O <=> Pyruvate + Ammonia + Methaneselenol (R09366, EC 4.4.1.1). Catalysed by cystathionine gamma-lyase: BWR22_02000.
* L-Selenocystathionine => Selenohomocysteine. L-Selenocystathionine + H2O <=> Selenohomocysteine + Ammonia + Pyruvate (R04941, EC 4.4.1.13). Catalysed by cysteine-S-conjugate beta-lyase: BWR22_09380.
* Selenohomocysteine => L-Selenomethionine. Selenohomocysteine + 5-Methyltetrahydropteroyltri-L-glutamate <=> L-Selenomethionine + Tetrahydropteroyltri-L-glutamate (R09365, EC 2.1.1.13). Catalysed by 5-methyltetrahydrofolate--homocysteine methyltransferase: BWR22_12580, BWR22_12585.
* L-Selenomethionine => Methaneselenol. L-Selenomethionine + H2O <=> Methaneselenol + Ammonia + 2-Oxobutanoate (R04770, EC 4.4.1.1, 4.4.1.11). Catalysed by cystathionine gamma-lyase: BWR22_02000; methionine-gamma-lyase: BWR22_09045.
* L-Selenomethionine => Selenomethionyl-tRNA(Met). ATP + L-Selenomethionine + tRNA(Met) <=> AMP + Diphosphate + Selenomethionyl-tRNA(Met) (R04773, EC 6.1.1.10). Catalysed by methionyl-tRNA synthetase: BWR22_01690.
* Selenite => Hydrogen selenide. Hydrogen selenide + 3 NADP+ + 3 H2O <=> Selenite + 3 NADPH + 5 H+ (R03596, EC 1.8.1.9). Catalysed by thioredoxin reductase (NADPH): BWR22_02765, BWR22_11050, BWR22_12525.
* Methylselenic acid => Methaneselenol. 2 NADPH + 2 H+ + Methylselenic acid <=> 2 NADP+ + 2 H2O + Methaneselenol (R09372, EC 1.8.1.9). Catalysed by thioredoxin reductase (NADPH): BWR22_02765, BWR22_11050, BWR22_12525.

This pathway is Selenocompound metabolism - Lacinutrix venerupis.
KEGG pathway lvn00450
Class: Metabolism > Metabolism of other amino acids
